A KEGG organism pathway
Organism: Candidatus Thiothrix singaporensis (Prokaryotes > Bacteria > other Gammaproteobacteria > Thiothrix)
Projected from a reference pathway through KEGG orthologs, so not all of it need apply to this organism.

Reactions:
* Acetoacetyl-CoA => Acetyl-CoA. 2 Acetyl-CoA <=> CoA + Acetoacetyl-CoA (R00238, EC 2.3.1.9). Catalysed by acetyl-CoA C-acetyltransferase: HZT40_02025, HZT40_06535.
* [Dihydrolipoyllysine-residue succinyltransferase] S-glutaryldihydrolipoyllysine => Glutaryl-CoA. Glutaryl-CoA + Enzyme N6-(dihydrolipoyl)lysine <=> CoA + [Dihydrolipoyllysine-residue succinyltransferase] S-glutaryldihydrolipoyllysine (R02571, EC 2.3.1.61). Catalysed by 2-oxoglutarate dehydrogenase E2 component (dihydrolipoamide succinyltransferase): odhB (HZT40_08385).
* Enzyme N6-(dihydrolipoyl)lysine => Enzyme N6-(lipoyl)lysine. Enzyme N6-(dihydrolipoyl)lysine + NAD+ <=> Enzyme N6-(lipoyl)lysine + NADH + H+ (R07618, EC 1.8.1.4). Catalysed by dihydrolipoyl dehydrogenase: lpdA (HZT40_18165), lpdA (HZT40_08380).

The pathway described above: Lysine degradation - Candidatus Thiothrix singaporensis
KEGG pathway this00310
Class: Metabolism > Amino acid metabolism
